IMP biosynthesis via salvage pathway in Halodesulfovibrio spirochaetisodalis

Class: Purine metabolism. Proteins placed by automatic annotation (unreviewed entries).

Sub-pathway: IMP from hypoxanthine
Step 1 of 1: hypoxanthine phosphoribosyltransferase (EC 2.4.2.8). Genes: SP90_03110 (A0A1B7XJG3)
  IMP + diphosphate = hypoxanthine + 5-phospho-alpha-D-ribose 1-diphosphate [RHEA:17973]
  GMP + diphosphate = guanine + 5-phospho-alpha-D-ribose 1-diphosphate [RHEA:25424]
